APLP2
Organism: Equus caballus

Ligands in cell-cell communication lists:
1. APP: listed by ConnectomeDB2025; inferred from the human pair; PMID 19126676